Pentose phosphate pathway in Aminipila luticellarii JN-18

Genome GCF_004103735.1 (Clostridia); 2 of 8 orthologous groups present.

- Rpe, Ribulose-5-phosphate 3-epimerase (COG0036; EC 5.1.3.1): EQM06_RS07995 (WP_128745833.1, 219 aa)
  D-ribulose 5-phosphate = D-xylulose 5-phosphate
- RpiB, Ribose 5-phosphate isomerase B (COG0698; EC 5.3.1.6): EQM06_RS01140 (WP_128744594.1, 143 aa)
  aldehydo-D-ribose 5-phosphate = D-ribulose 5-phosphate
Not found in this genome: Zwf (COG0364), Pgl (COG0363), Gnd (COG0362), RpiA (COG0120), TktA (COG0021), TalB (COG0176)
